# Acarbose and validamycin biosynthesis - Neorhizobium galegae bv. officinalis bv. officinalis HAMBI 1141
KEGG pathway ngl00525
Organism: Neorhizobium galegae bv. officinalis bv. officinalis HAMBI 1141 (Prokaryotes > Bacteria > Alphaproteobacteria > Neorhizobium)
The steps and any description are KEGG's general ones. This genome's genes are matched to them by orthology.
Class: Metabolism > Biosynthesis of other secondary metabolites

## Reactions
  D-Glucose 1-phosphate => dTDP-glucose. dTTP + D-Glucose 1-phosphate <=> Diphosphate + dTDP-glucose (R02328, EC 2.7.7.24). Catalysed by glucose-1-phosphate thymidylyltransferase: RG1141_CH23440, RG1141_CH28630.
  dTDP-glucose => dTDP-4-oxo-6-deoxy-D-glucose. dTDP-glucose <=> dTDP-4-oxo-6-deoxy-D-glucose + H2O (R06513, EC 4.2.1.46). Catalysed by dTDP-glucose 4,6-dehydratase: RG1141_CH23420, RG1141_CH28610.
